A KEGG organism pathway
Organism: Helicobacter winghamensis (Prokaryotes > Bacteria > Campylobacterota > Helicobacter)
Derived from the reference map by orthology, which does not show that the pathway is active here.

Reactions:
UDP-alpha-D-galactose <=> UDP-glucose. UDP-glucose <=> UDP-alpha-D-galactose (R00291, EC 5.1.3.2). Catalysed by UDP-glucose 4-epimerase: galE (A0Z60_08100).
D-Glucose 1-phosphate <=> UDP-glucose. UTP + D-Glucose 1-phosphate <=> Diphosphate + UDP-glucose (R00289, EC 2.7.7.9). Catalysed by UTP--glucose-1-phosphate uridylyltransferase: galU (A0Z60_05480).
D-Glucose 1-phosphate <=> alpha-D-Glucose 6-phosphate (R00959, EC 5.4.2.2). Catalysed by phosphomannomutase / phosphoglucomutase: A0Z60_05755.

The pathway described above: Galactose metabolism - Helicobacter winghamensis
KEGG pathway hwi00052
Class: Metabolism > Carbohydrate metabolism
